A KEGG organism pathway
Organism: Halomonas qinghailakensis (Prokaryotes > Bacteria > other Gammaproteobacteria > Halomonas)
Projected from a reference pathway through KEGG orthologs, so not all of it need apply to this organism.
Only part of this genome's gene assignments is listed here.

Genes
sbcB (M0220_05690): exodeoxyribonuclease I [K01141; EC 3.1.11.1]
ligA (M0220_03995): DNA ligase (NAD+) [K01972; EC 6.5.1.2]
ligB (M0220_07390): DNA ligase (NAD+) [K01972; EC 6.5.1.2]
dnaE (M0220_10640): DNA polymerase III subunit alpha [K02337; EC 2.7.7.7]
dnaN (M0220_07655): DNA polymerase III subunit beta [K02338; EC 2.7.7.7]
holA (M0220_00365): DNA polymerase III subunit delta [K02340; EC 2.7.7.7]
M0220_11030: DNA polymerase III subunit epsilon [K02342; EC 2.7.7.7]
M0220_15905: 3'-5' exonuclease [K02342; EC 2.7.7.7]
dnaQ (M0220_16735): DNA polymerase III subunit epsilon [K02342; EC 2.7.7.7]
dnaX (M0220_01755): DNA polymerase III subunit gamma/tau [K02343; EC 2.7.7.7]
mutS (M0220_04130): DNA mismatch repair protein MutS [K03555]
mutL (M0220_14490): DNA mismatch repair protein MutL [K03572]
xseA (M0220_03915): exodeoxyribonuclease VII large subunit [K03601; EC 3.1.11.6]

Name of this pathway: Mismatch repair - Halomonas qinghailakensis
KEGG pathway hqn03430
Class: Genetic Information Processing > Replication and repair
